Organism: Elaeis guineensis
Source: MapMan bin assignment (PLAZA 5.0)

Genes assigned to this bin (1):
- p5.00_sc00002_p0393

MapMan bin: Coenzyme metabolism > iron-sulfur cluster assembly machinery > plastid-to-cytosol iron-sulfur cluster transfer > transfer factor (NEET)
Identifier: 7.11.4.1
Parent bin: Coenzyme metabolism > iron-sulfur cluster assembly machinery > plastid-to-cytosol iron-sulfur cluster transfer
